Tyrosine metabolism - Acinetobacter baumannii MDR-TJ
KEGG pathway abr00350
Organism: Acinetobacter baumannii MDR-TJ (Prokaryotes > Bacteria > other Gammaproteobacteria > Acinetobacter)
Genes are placed on KEGG's reference pathway by orthology. The organism may not use every step.
Class: Metabolism > Amino acid metabolism

Tyrosine degradation, tyrosine => homogentisate (module M00044, partly present):
1. L-Tyrosine <=> 3-(4-Hydroxyphenyl)pyruvate. L-Tyrosine + 2-Oxoglutarate <=> 3-(4-Hydroxyphenyl)pyruvate + L-Glutamate (R00734, EC 2.6.1.1, 2.6.1.57, 2.6.1.9). Catalysed by aspartate aminotransferase: ABTJ_00929; histidinol-phosphate aminotransferase: ABTJ_03145; aromatic-amino-acid transaminase: ABTJ_03738.
2. 3-(4-Hydroxyphenyl)pyruvate => Homogentisate. 3-(4-Hydroxyphenyl)pyruvate + Oxygen <=> Homogentisate + CO2 (R02521, EC 1.13.11.27). Catalysed by 4-hydroxyphenylpyruvate dioxygenase: ABTJ_00066.
3. Homogentisate => 4-Maleylacetoacetate. Reaction R02519. No gene is listed for this step.
4. 4-Maleylacetoacetate <=> 4-Fumarylacetoacetate (R03181, EC 5.2.1.2). Catalysed by maleylacetoacetate isomerase: ABTJ_00069.
5. 4-Fumarylacetoacetate => Acetoacetate + Fumarate. Acetoacetate + Fumarate <=> 4-Fumarylacetoacetate + H2O (R01364, EC 3.7.1.2). Catalysed by fumarylacetoacetase: ABTJ_00070.

Further reactions:
* 5-Carboxymethyl-2-hydroxymuconate <=> 5-Carboxy-2-oxohept-3-enedioate (R04379, EC 5.3.3.10). Catalysed by 5-carboxymethyl-2-hydroxymuconate isomerase: ABTJ_01447.
* 3,4-Dihydroxyphenylacetaldehyde => 3,4-Dihydroxyphenylacetate. 3,4-Dihydroxyphenylacetaldehyde + NAD+ + H2O <=> 3,4-Dihydroxyphenylacetate + NADH + H+ (R03300, EC 1.2.1.39). Catalysed by phenylacetaldehyde dehydrogenase: ABTJ_01744.
* Tyramine => 4-Hydroxyphenylacetaldehyde. Tyramine + H2O + Oxygen <=> 4-Hydroxyphenylacetaldehyde + Ammonia + Hydrogen peroxide (R02382, EC 1.4.3.21). Catalysed by primary-amine oxidase: ABTJ_01742.
* 4-Hydroxyphenylacetaldehyde <=> 4-Hydroxyphenylacetate. 4-Hydroxyphenylacetaldehyde + NAD+ + H2O <=> 4-Hydroxyphenylacetate + NADH + H+ (R02695, EC 1.2.1.39). Catalysed by phenylacetaldehyde dehydrogenase: ABTJ_01744.
* 4-Hydroxyphenylacetate => 3,4-Dihydroxyphenylacetate. 4-Hydroxyphenylacetate + Oxygen + NADH + H+ <=> 3,4-Dihydroxyphenylacetate + NAD+ + H2O (R02698, EC 1.14.14.9). Catalysed by 4-hydroxyphenylacetate 3-hydroxylase, reductase component: ABTJ_01740.
* Succinate semialdehyde => Succinate. Succinate semialdehyde + NAD+ + H2O <=> Succinate + NADH + H+ (R00713, EC 1.2.1.16). Catalysed by succinate-semialdehyde dehydrogenase / glutarate-semialdehyde dehydrogenase: ABTJ_00207, ABTJ_02341, ABTJ_02958.
* Succinate semialdehyde => Succinate. Succinate semialdehyde + NADP+ + H2O <=> Succinate + NADPH + H+ (R00714, EC 1.2.1.16, 1.2.1.79). Catalysed by succinate-semialdehyde dehydrogenase / glutarate-semialdehyde dehydrogenase: ABTJ_00207, ABTJ_02341, ABTJ_02958.
* Dopamine => 3,4-Dihydroxyphenylacetaldehyde. Dopamine + H2O + Oxygen <=> 3,4-Dihydroxyphenylacetaldehyde + Ammonia + Hydrogen peroxide (R04300, EC 1.4.3.21). Catalysed by primary-amine oxidase: ABTJ_01742.
* 3,4-Dihydroxyphenylethyleneglycol <=> 3,4-Dihydroxymandelaldehyde. 3,4-Dihydroxyphenylethyleneglycol + NAD+ <=> 3,4-Dihydroxymandelaldehyde + NADH + H+ (R04880, EC 1.1.1.1). Catalysed by S-(hydroxymethyl)glutathione dehydrogenase / alcohol dehydrogenase: ABTJ_01898, ABTJ_p2068; alcohol dehydrogenase: ABTJ_01445.
